Organism: Alkalimonas amylolytica. Proteins placed by automatic annotation (unreviewed entries).

Sub-pathway: precorrin-2 from uroporphyrinogen III
Step 1 of 1: uroporphyrinogen-III C-methyltransferase (EC 2.1.1.107); precorrin-2 dehydrogenase (EC 1.3.1.76); sirohydrochlorin ferrochelatase (EC 4.99.1.4). Genes: cysG (SAMN04488051_105160, A0A1H4DBG3)
  uroporphyrinogen III + 2 S-adenosyl-L-methionine = precorrin-2 + 2 S-adenosyl-L-homocysteine + H(+) [RHEA:32459]
  precorrin-2 + NAD(+) = sirohydrochlorin + NADH + 2 H(+) [RHEA:15613]
  siroheme + 2 H(+) = sirohydrochlorin + Fe(2+) [RHEA:24360]

Pathway: siroheme biosynthesis (porphyrin-containing compound metabolism) in Alkalimonas amylolytica.
